Organism: Marchantia polymorpha
Source: MapMan bin assignment (PLAZA 5.0)

Subunit TOP6A (1):
Mapoly0114s0011

Subunit TOP6B (1):
Mapoly0042s0060

MapMan bin: Cell cycle organisation > DNA replication > endoreduplication > somatic DNA topoisomerase VI complex
Identifier: 13.2.6.1
Parent bin: Cell cycle organisation > DNA replication > endoreduplication
Child terms with annotated genes: Cell cycle organisation > DNA replication > endoreduplication > somatic DNA topoisomerase VI complex > subunit TOP6A (1); Cell cycle organisation > DNA replication > endoreduplication > somatic DNA topoisomerase VI complex > subunit TOP6B (1)
